Organism: Rosellinia necatrix. Proteins placed by automatic annotation (unreviewed entries).

Sub-pathway: N-acetyl-alpha-D-glucosamine 1-phosphate from alpha-D-glucosamine 6-phosphate (route I)
Step 1 of 2: glucosamine-phosphate N-acetyltransferase (EC 2.3.1.4). Genes: SAMD00023353_2001080 (A0A1W2TF04), SAMD00023353_6400670 (A0A1W2TST1)
  D-glucosamine 6-phosphate + acetyl-CoA = N-acetyl-D-glucosamine 6-phosphate + CoA + H(+) [RHEA:10292]
Step 2 of 2: phosphoacetylglucosamine mutase (EC 5.4.2.3). Genes: SAMD00023353_0302230 (A0A1W2TDM3)
  N-acetyl-alpha-D-glucosamine 1-phosphate = N-acetyl-D-glucosamine 6-phosphate [RHEA:23804]

Sub-pathway: alpha-D-glucosamine 6-phosphate from D-fructose 6-phosphate
Step 1 of 1: glutamine--fructose-6-phosphate transaminase (isomerizing) (EC 2.6.1.16). Genes: SAMD00023353_4900270 (A0A1W2TPR9)
  D-fructose 6-phosphate + L-glutamine = D-glucosamine 6-phosphate + L-glutamate [RHEA:13237]

Not placed at a step:
Other members. Genes: SAMD00023353_3400570 (A0A1W2TL09), A0A1W2TML6

Pathway: UDP-N-acetyl-alpha-D-glucosamine biosynthesis (nucleotide-sugar biosynthesis) in Rosellinia necatrix.
